Organism: Secale cereale
Source: MapMan bin assignment (PLAZA 5.0)

Genes assigned to this bin (1):
- GWHGASIY039215

MapMan bin: Cellular respiration > oxidative phosphorylation > NADH dehydrogenase complex > non-core modules > component NduFS6
Identifier: 2.4.1.4.5
Parent bin: Cellular respiration > oxidative phosphorylation > NADH dehydrogenase complex > non-core modules
